Organism: Solanum tuberosum
Source: MapMan bin assignment (PLAZA 5.0)

Genes assigned to this bin (5):
LOC102595747, LOC102584322, LOC102605767, PGSC0003DMG400027222, LOC102582305

MapMan bin: Protein modification > phosphorylation > protein tyrosine phosphatase (PTP) superfamily > atypical PTP phosphatase (PFA-DSP)
Identifier: 18.4.24.4
Parent bin: Protein modification > phosphorylation > protein tyrosine phosphatase (PTP) superfamily
